[NiFe] hydrogenase maturation in Biostraticola tofi

Class: Protein modification. Proteins placed by automatic annotation (unreviewed entries).

Member. Genes: EDC52_102597 (A0A4R3Z2J6)
  C-terminal L-cysteinyl-[HypE protein] + carbamoyl phosphate + ATP + H2O = C-terminal S-carboxamide-L-cysteinyl-[HypE protein] + AMP + phosphate + diphosphate + H(+) [RHEA:55636]
